Organism: Fischerella major NIES-592. Proteins placed by automatic annotation (unreviewed entries).

Sub-pathway: isopentenyl diphosphate from 1-deoxy-D-xylulose 5-phosphate
Step 1 of 6: 1-deoxy-D-xylulose-5-phosphate reductoisomerase (EC 1.1.1.267). Genes: dxr (NIES592_04830, A0A1U7H2U1)
  2-C-methyl-D-erythritol 4-phosphate + NADP(+) = 1-deoxy-D-xylulose 5-phosphate + NADPH + H(+) [RHEA:13717]
Step 2 of 6: 2-C-methyl-D-erythritol 4-phosphate cytidylyltransferase (EC 2.7.7.60). Genes: ispD (NIES592_21865, A0A1U7GTZ8)
  2-C-methyl-D-erythritol 4-phosphate + CTP + H(+) = 4-CDP-2-C-methyl-D-erythritol + diphosphate [RHEA:13429]
Step 3 of 6: 4-(cytidine 5'-diphospho)-2-C-methyl-D-erythritol kinase (EC 2.7.1.148). Genes: ispE (NIES592_12800, A0A1U7GYL3)
  4-CDP-2-C-methyl-D-erythritol + ATP = 4-CDP-2-C-methyl-D-erythritol 2-phosphate + ADP + H(+) [RHEA:18437]
Step 4 of 6: 2-C-methyl-D-erythritol 2,4-cyclodiphosphate synthase (EC 4.6.1.12). Genes: ispF (NIES592_04680, A0A1U7H2R1)
  4-CDP-2-C-methyl-D-erythritol 2-phosphate = 2-C-methyl-D-erythritol 2,4-cyclic diphosphate + CMP [RHEA:23864]
Step 5 of 6: (E)-4-hydroxy-3-methylbut-2-enyl-diphosphate synthase (ferredoxin) (EC 1.17.7.1). Genes: ispG (NIES592_21835, A0A1U7GTQ4)
  (2E)-4-hydroxy-3-methylbut-2-enyl diphosphate + 2 oxidized [2Fe-2S]-[ferredoxin] + H2O = 2-C-methyl-D-erythritol 2,4-cyclic diphosphate + 2 reduced [2Fe-2S]-[ferredoxin] + H(+) [RHEA:26119]
Step 6 of 6: 4-hydroxy-3-methylbut-2-enyl diphosphate reductase (EC 1.17.7.4). Genes: ispH (NIES592_00090, A0A1U7H696)
  isopentenyl diphosphate + 2 oxidized [2Fe-2S]-[ferredoxin] + H2O = (2E)-4-hydroxy-3-methylbut-2-enyl diphosphate + 2 reduced [2Fe-2S]-[ferredoxin] + 2 H(+) [RHEA:24488]
  dimethylallyl diphosphate + 2 oxidized [2Fe-2S]-[ferredoxin] + H2O = (2E)-4-hydroxy-3-methylbut-2-enyl diphosphate + 2 reduced [2Fe-2S]-[ferredoxin] + 2 H(+) [RHEA:24825]

Pathway: isopentenyl diphosphate biosynthesis via DXP pathway (isoprenoid biosynthesis) in Fischerella major NIES-592.
